EMBL GEMs Microlunatus soli DSM 21800: Vitamins and Cofactor Biosynthesis
Organism: Microlunatus soli DSM 21800
6 reactions and 4 genes.
The model file names no subsystems; reactions are grouped by the subsystem or pathway that their identifiers have in BiGG, VMH, KEGG or MetaCyc, so a group may be only a fragment of its pathway.

- CoA + H2O => 2 H+ + Pantetheine 4'-phosphate + Adenosine 3',5'-bisphosphate in the cytosol. Acyl Carrier Protein Synthase (EC 3.6.1.-), encoded by WP_091524383.1.
- 4-Amino-5-hydroxymethyl-2-methylpyrimidine + CTP => 4-Amino-2-methyl-5-phosphomethylpyrimidine + CDP + H+ in the cytosol. Hydroxymethylpyrimidine kinase (CTP), encoded by WP_091519582.1.
- 4-Amino-5-hydroxymethyl-2-methylpyrimidine + UTP => 4-Amino-2-methyl-5-phosphomethylpyrimidine + H+ + UDP in the cytosol. Hydroxymethylpyrimidine kinase (UTP), encoded by WP_091519582.1.
- 4-Amino-5-hydroxymethyl-2-methylpyrimidine + GTP => 4-Amino-2-methyl-5-phosphomethylpyrimidine + GDP + H+ in the cytosol. Hydroxymethylpyrimidine kinase (GTP), encoded by WP_091519582.1.
- 2-C-methyl-D-erythritol 2,4-cyclodiphosphate + H+ + Ferredoxin (reduced form 4:2) => 1-hydroxy-2-methyl-2-(E)-butenyl 4-diphosphate + H2O + Ferredoxin (oxidized form 4:2) in the cytosol. 2C-methyl-D-erythritol 2,4 cyclodiphosphate dehydratase, encoded by WP_091531788.1.
- D-4'-Phosphopantothenate + CTP + L-Cysteine => N-((R)-4-Phosphopantothenoyl)-L-cysteine + CDP + H+ + Phosphate in the cytosol. Phosphopantothenate-cysteine ligase (EC 6.3.2.5), encoded by WP_091531020.1.

Genes: WP_091524383.1, WP_091519582.1, WP_091531788.1, WP_091531020.1